GMP biosynthesis in Alteribacillus iranensis

Class: Purine metabolism. Proteins placed by automatic annotation (unreviewed entries).

Sub-pathway: GMP from XMP (L-Gln route)
Step 1 of 1: GMP synthase (glutamine-hydrolyzing) (EC 6.3.5.2). Genes: guaA (SAMN05192532_105180, A0A1I2E838)
  XMP + L-glutamine + ATP + H2O = GMP + L-glutamate + AMP + diphosphate + 2 H(+) [RHEA:11680]
